Transport, Outer Membrane Porin in Bacillus ndiopicus
Subsystem of EMBL GEMs Bacillus ndiopicus, a genome-scale metabolic model of Bacillus ndiopicus. It holds 55 reactions and 1 gene.
The model file names no subsystems; reactions are grouped by the subsystem or pathway that their identifiers have in BiGG, VMH, KEGG or MetaCyc, so a group may be only a fragment of its pathway.

reaction | equation | compartment | EC | gene rule | PMID
Acetate transport via diffusion (extracellular to periplasm) | Acetate [extracellular space] <-> Acetate [periplasm] | several | - | WP_042478897.1 | -
Allantoin transport via diffusion (extracellular to periplasm) | Allantoin [extracellular space] <-> Allantoin [periplasm] | several | - | - | -
GlcNAc-anhMurNAc transport via diffusion (extracellular to periplasm) | N-Acetyl-D-glucosamine(anhydrous)N-Acetylmuramic acid [extracellular space] <-> N-Acetyl-D-glucosamine(anhydrous)N-Acetylmuramic acid [periplasm] | several | - | - | -
Arsenite transport via diffusion (extracellular to periplasm) | Arsenite [extracellular space] <-> Arsenite [periplasm] | several | - | - | -
Butyrate transport via diffusion (extracellular to periplasm) | Butyrate (n-C4:0) [extracellular space] <-> Butyrate (n-C4:0) [periplasm] | several | - | WP_042478897.1 | -
Calcium (Ca+2) transport via diffusion (extracellular to periplasm) | Calcium [extracellular space] <-> Calcium [periplasm] | several | 3.6.3.8 | WP_042478897.1 | -
Cadmium (Cd+2) transport via diffusion (extracellular to periplasm) | Cadmium [extracellular space] <-> Cadmium [periplasm] | several | - | WP_042478897.1 | -
L-Cysteinylglycine transport via diffusion (extracellular to periplasm) | Cys-Gly [extracellular space] <-> Cys-Gly [periplasm] | several | - | - | -
Chloride (Cl-1) transport via diffusion (extracellular to periplasm) | Chloride [extracellular space] <-> Chloride [periplasm] | several | - | WP_042478897.1 | -
CO2 transport via diffusion (extracellular to periplasm) | CO2 [extracellular space] <-> CO2 [periplasm] | several | - | WP_042478897.1 | -
Cobalt (Co+2) transport via diffusion (extracellular to periplasm) | Co2+ [extracellular space] <-> Co2+ [periplasm] | several | - | WP_042478897.1 | -
Copper (Cu+2) transport via diffusion (extracellular to periplasm) | Cu2+ [extracellular space] <-> Cu2+ [periplasm] | several | - | WP_042478897.1 | -
D-Alanine transport via diffusion (extracellular to periplasm) | D-Alanine [extracellular space] <-> D-Alanine [periplasm] | several | - | - | -
Ethanol transport via diffusion (extracellular to periplasm) | Ethanol [extracellular space] <-> Ethanol [periplasm] | several | - | WP_042478897.1 | -
Iron (II) transport via diffusion (extracellular to periplasm) | Fe2+ [extracellular space] <-> Fe2+ [periplasm] | several | - | WP_042478897.1 | -
Iron (III) transport via diffusion (extracellular to periplasm) | Fe3+ [extracellular space] <-> Fe3+ [periplasm] | several | - | WP_042478897.1 | -
Formate transport via diffusion (extracellular to periplasm) | Formate [extracellular space] <-> Formate [periplasm] | several | - | WP_042478897.1 | -
Glycerophoglycerol transport via diffusion (extracellular to periplasm) | Glycerophosphoglycerol [extracellular space] <-> Glycerophosphoglycerol [periplasm] | several | - | - | -
Glucose transport via diffusion (extracellular to periplasm) | D-Glucose [extracellular space] <-> D-Glucose [periplasm] | several | - | - | -
D-glucuronat transport via diffusion (extracellular to periplasm) | D-Glucuronate [extracellular space] <-> D-Glucuronate [periplasm] | several | - | WP_042478897.1 | -
Glycerol transport via diffusion (extracellular to periplasm) | Glycerol [extracellular space] <-> Glycerol [periplasm] | several | - | WP_042478897.1 | -
H2O transport via diffusion (extracellular to periplasm) | H2O [extracellular space] <-> H2O [periplasm] | several | - | WP_042478897.1 (can also be spontaneous) | -
Hydrogen transport via diffusion (extracellular to periplasm) | H2 [extracellular space] <-> H2 [periplasm] | several | - | WP_042478897.1 | -
Mercury (Hg+2) transport via diffusion (extracellular to periplasm) | Hg2+ [extracellular space] <-> Hg2+ [periplasm] | several | - | - | -
Proton transport via diffusion (extracellular to periplasm) | H+ [extracellular space] <-> H+ [periplasm] | several | - | WP_042478897.1 | -
Hypoxanthine transport via diffusion (extracellular to periplasm) | Hypoxanthine [extracellular space] <-> Hypoxanthine [periplasm] | several | - | WP_042478897.1 | -
L-isoleucine transport via diffusion (extracellular to periplasm) | L-Isoleucine [extracellular space] <-> L-Isoleucine [periplasm] | several | - | WP_042478897.1 | -
Potassium transport via diffusion (extracellular to periplasm) | Potassium [extracellular space] <-> Potassium [periplasm] | several | - | WP_042478897.1 | -
L-alanyl-L-glutamate transport via diffusion (extracellular to periplasm) | L-alanine-L-glutamate [extracellular space] <-> L-alanine-L-glutamate [periplasm] | several | - | - | -
L-leucine transport via diffusion (extracellular to periplasm) | L-Leucine [extracellular space] <-> L-Leucine [periplasm] | several | - | WP_042478897.1 | -
L-lysine transport via diffusion (extracellular to periplasm) | L-Lysine [extracellular space] <-> L-Lysine [periplasm] | several | - | WP_042478897.1 | -
Methanol transport via diffusion (extracellular to periplasm) | Methanol [extracellular space] <-> Methanol [periplasm] | several | - | WP_042478897.1 | -
Magnesium (Mg+2) transport via diffusion (extracellular to periplasm) | Magnesium [extracellular space] <-> Magnesium [periplasm] | several | - | WP_042478897.1 | -
Manganese (Mn+2) transport via diffusion (extracellular to periplasm) | Mn2+ [extracellular space] <-> Mn2+ [periplasm] | several | - | WP_042478897.1 | -
Molybdate transport via diffusion (extracellular to periplasm) | Molybdate [extracellular space] <-> Molybdate [periplasm] | several | - | WP_042478897.1 | -
Sodium transport via diffusion (extracellular to periplasm) | Sodium [extracellular space] <-> Sodium [periplasm] | several | - | WP_042478897.1 | -
Ammonia transport via diffusion (extracellular to periplasm) | Ammonium [extracellular space] <-> Ammonium [periplasm] | several | - | WP_042478897.1 (can also be spontaneous) | -
Nickel transport via diffusion (extracellular to periplasm) | Nickel [extracellular space] <-> Nickel [periplasm] | several | - | WP_042478897.1 | -
Nitrite transport via diffusion (extracellular to periplasm) | Nitrite [extracellular space] <-> Nitrite [periplasm] | several | - | WP_042478897.1 | -
Nitrate transport via diffusion (extracellular to periplasm) | Nitrate [extracellular space] <-> Nitrate [periplasm] | several | - | WP_042478897.1 | -
Phosphate transport via diffusion (extracellular to periplasm) | Phosphate [extracellular space] <-> Phosphate [periplasm] | several | - | WP_042478897.1 | -
Propionate transport via diffusion | Propionate (n-C3:0) [extracellular space] <-> Propionate (n-C3:0) [periplasm] | several | - | WP_042478897.1 | -
3-phenylpropionate transport via diffusion (extracellular to periplasm) | Phenylpropanoate [extracellular space] <-> Phenylpropanoate [periplasm] | several | - | - | -
L-Prolinylglycine transport via diffusion (extracellular to periplasm) | L-Prolinylglycine [extracellular space] <-> L-Prolinylglycine [periplasm] | several | - | - | -
Pyruvate transport via diffusion (extracellular to periplasm) | Pyruvate [extracellular space] <-> Pyruvate [periplasm] | several | - | WP_042478897.1 | -
Ribose transport via diffusion (extracellular to periplasm) | D-Ribose [extracellular space] <-> D-Ribose [periplasm] | several | - | - | -
L-serine transport via diffusion (extracellular to periplasm) | L-Serine [extracellular space] <-> L-Serine [periplasm] | several | - | - | -
Shikimate transport via diffusion (extracellular to periplasm) | Shikimate [extracellular space] <-> Shikimate [periplasm] | several | - | - | -
Sulfite transport via diffusion (extracellular to periplasm) | Sulfite [extracellular space] <-> Sulfite [periplasm] | several | - | WP_042478897.1 | -
Sulfate transport via diffusion (extracellular to periplasm) | Sulfate [extracellular space] <-> Sulfate [periplasm] | several | - | WP_042478897.1 | -
Spermidine transport via diffusion (extracellular to periplasm) | Spermidine [extracellular space] <-> Spermidine [periplasm] | several | - | - | -
L-threonine transport via diffusion (extracellular to periplasm) | L-Threonine [extracellular space] <-> L-Threonine [periplasm] | several | - | - | -
Thiosulfate transport via diffusion (extracellular to periplasm) | Thiosulfate [extracellular space] <-> Thiosulfate [periplasm] | several | - | WP_042478897.1 | -
L-valine transport via diffusion (extracellular to periplasm) | L-Valine [extracellular space] <-> L-Valine [periplasm] | several | - | WP_042478897.1 | -
Zinc (Zn+2) transport via diffusion (extracellular to periplasm) | Zinc [extracellular space] <-> Zinc [periplasm] | several | - | WP_042478897.1 | -